# Amino acid metabolism > biosynthesis > aspartate family > aspartate-derived amino acids > isoleucine > dihydroxy-acid dehydratase

Organism: Davidia involucrata
Source: MapMan bin assignment (PLAZA 5.0)

Genes assigned to this bin (1):
- Dinv38268

Identifier: 4.1.2.2.8.5
Parent bin: Amino acid metabolism > biosynthesis > aspartate family > aspartate-derived amino acids > isoleucine
